Gut microbiome atlas model msp_2090: Streptomycin biosynthesis
Organism: unclassified Prevotella (metagenomic species pangenome msp_2090)
3 reactions.
The model file names no subsystems; reactions are grouped by the subsystem or pathway that their identifiers have in BiGG, VMH, KEGG or MetaCyc, so a group may be only a fragment of its pathway.

- ATP + D-Glucose -> ADP + D-glucose-6-phosphate in the cytosol. ATP:D-glucose 6-phosphotransferase (EC 2.7.1.1, 2.7.1.2), no gene assigned.
- NADH + H+ + 2-Inosose -> NAD + L-Inositol in the cytosol. myo-Inositol:NAD+ 2-oxidoreductase (EC 1.1.1.18), no gene assigned.
- Glucose-1-phosphate + TTP <-> PPi + dTDPglucose in the cytosol. dTTP:alpha-D-glucose-1-phosphate thymidylyltransferase (EC 2.7.7.24, 2.7.7.33), no gene assigned.